Organism: Cucumis sativus
Source: MapMan bin assignment (MapMan store resource 536)

Genes assigned to this bin (1):
- yp_247580.1

MapMan bin: RNA processing > organelle machinery > pre-RNA splicing > plastidial RNA splicing > maturase (MatK)
Identifier: 16.6.1.1.7
Parent bin: RNA processing > organelle machinery > pre-RNA splicing > plastidial RNA splicing
